Organism: Paracoccidioides lutzii. Proteins placed by automatic annotation (unreviewed entries).

Sub-pathway: D-ribose 5-phosphate from D-ribulose 5-phosphate (non-oxidative stage)
Step 1 of 1: ribose-5-phosphate isomerase (EC 5.3.1.6). Genes: PAAG_05146 (C1H303)
  aldehydo-D-ribose 5-phosphate = D-ribulose 5-phosphate [RHEA:14657]

Sub-pathway: D-glyceraldehyde 3-phosphate and beta-D-fructose 6-phosphate from D-ribose 5-phosphate and D-xylulose 5-phosphate (non-oxidative stage)
Step 2 of 3: transaldolase (EC 2.2.1.2). Genes: PAAG_04166 (C1H072)
  D-sedoheptulose 7-phosphate + D-glyceraldehyde 3-phosphate = D-erythrose 4-phosphate + beta-D-fructose 6-phosphate [RHEA:17053]

Sub-pathway: D-ribulose 5-phosphate from D-glucose 6-phosphate (oxidative stage)
Step 1 of 3: glucose-6-phosphate dehydrogenase (NADP(+)) (EC 1.1.1.49); glucose-6-phosphate dehydrogenase [NAD(P)(+)] (EC 1.1.1.363). Genes: PAAG_00633 (C1GQ38)
  D-glucose 6-phosphate + NADP(+) = 6-phospho-D-glucono-1,5-lactone + NADPH + H(+) [RHEA:15841]
Step 2 of 3: 6-phosphogluconolactonase (EC 3.1.1.31). Genes: PAAG_05621 (C1H4C8)
  6-phospho-D-glucono-1,5-lactone + H2O = 6-phospho-D-gluconate + H(+) [RHEA:12556]
Step 3 of 3: phosphogluconate dehydrogenase (NADP(+)-dependent, decarboxylating) (EC 1.1.1.44). Genes: PAAG_01178 (C1GRN3)
  6-phospho-D-gluconate + NADP(+) = D-ribulose 5-phosphate + CO2 + NADPH [RHEA:10116]

Sub-pathway: D-xylulose 5-phosphate from D-ribulose 5-phosphate (non-oxidative stage)
Step 1 of 1: ribulose-phosphate 3-epimerase (EC 5.1.3.1). Genes: PAAG_01632 (C1GSY7)
  D-ribulose 5-phosphate = D-xylulose 5-phosphate [RHEA:13677]

Pathway: pentose phosphate pathway (carbohydrate degradation) in Paracoccidioides lutzii.
